Cysteine and methionine metabolism - Pandoraea commovens
KEGG pathway pcom00270
Organism: Pandoraea commovens (Prokaryotes > Bacteria > Betaproteobacteria > Pandoraea)
Derived from the reference map by orthology, which does not show that the pathway is active here.
Class: Metabolism > Amino acid metabolism

Cysteine and methionine are sulfur-containing amino acids. Cysteine is synthesized from serine through different pathways in different organism groups. In bacteria and plants, cysteine is converted from serine (via acetylserine) by transfer of hydrogen sulfide. In animals, methionine-derived homocysteine is used as sulfur source and its condensation product with serine (cystathionine) is converted to cysteine. Cysteine is metabolized to pyruvate in multiple routes. Methionine is an essential amino acid, which animals cannot synthesize. In bacteria and plants, methionine is synthesized from aspartate. S-Adenosylmethionine (SAM), synthesized from methionine and ATP, is a methyl group donor in many important transfer reactions including DNA methylation for regulation of gene expression. SAM may also be used to regenerate methionine in the methionine salvage pathway.

Methionine biosynthesis, aspartate => homoserine => methionine (module M00017, partly present):
Step 1: L-Aspartate => 4-Phospho-L-aspartate. ATP + L-Aspartate <=> ADP + 4-Phospho-L-aspartate (R00480, EC 2.7.2.4). Catalysed by aspartate kinase: NTU39_10765.
Step 2: 4-Phospho-L-aspartate => L-Aspartate 4-semialdehyde. L-Aspartate 4-semialdehyde + Orthophosphate + NADP+ <=> 4-Phospho-L-aspartate + NADPH + H+ (R02291, EC 1.2.1.11). Catalysed by aspartate-semialdehyde dehydrogenase: asd (NTU39_10590).
Step 3: L-Aspartate 4-semialdehyde <=> L-Homoserine. L-Homoserine + NAD+ <=> L-Aspartate 4-semialdehyde + NADH + H+ (R01773, EC 1.1.1.3). Catalysed by homoserine dehydrogenase: NTU39_11900. Alternatively: L-Homoserine + NADP+ <=> L-Aspartate 4-semialdehyde + NADPH + H+ (R01775, EC 1.1.1.3). Catalysed by homoserine dehydrogenase: NTU39_11900.
Step 4: L-Homoserine <=> O-Succinyl-L-homoserine. Succinyl-CoA + L-Homoserine <=> CoA + O-Succinyl-L-homoserine (R01777, EC 2.3.1.46). Catalysed by homoserine O-acetyltransferase/O-succinyltransferase: NTU39_01690.
Step 5: O-Succinyl-L-homoserine => L-Cystathionine. Reaction R03260. No gene is listed for this step.
Step 6: From the product of step 3: L-Homoserine => O-Phospho-L-homoserine. Reaction R01771. No gene is listed for this step.
Step 7: O-Phospho-L-homoserine => L-Cystathionine. Reaction R13363. No gene is listed for this step.
Step 8: L-Cystathionine => L-Homocysteine. L-Cystathionine + H2O <=> L-Homocysteine + Ammonia + Pyruvate (R01286, EC 4.4.1.13). Catalysed by cysteine-S-conjugate beta-lyase: metC (NTU39_00725), NTU39_15800.
Step 9: L-Homocysteine => L-Methionine. 5-Methyltetrahydrofolate + L-Homocysteine <=> Tetrahydrofolate + L-Methionine (R00946, EC 2.1.1.13). Catalysed by 5-methyltetrahydrofolate--homocysteine methyltransferase: metH (NTU39_02555), NTU39_02560. Alternatively: 5-Methyltetrahydropteroyltri-L-glutamate + L-Homocysteine <=> Tetrahydropteroyltri-L-glutamate + L-Methionine (R04405, EC 2.1.1.14). Catalysed by 5-methyltetrahydropteroyltriglutamate--homocysteine methyltransferase: NTU39_04535, metE (NTU39_12955).

Methionine degradation (module M00035, partly present):
Step 1: L-Methionine => S-Adenosyl-L-methionine. Orthophosphate + Diphosphate + S-Adenosyl-L-methionine <=> ATP + L-Methionine + H2O (R00177, EC 2.5.1.6). Catalysed by S-adenosylmethionine synthetase: metK (NTU39_01460).
Step 2: S-Adenosyl-L-methionine => S-Adenosyl-L-homocysteine. Reaction R04858. No gene is listed for this step.
Step 3: S-Adenosyl-L-homocysteine => L-Homocysteine. S-Adenosyl-L-homocysteine + H2O <=> Adenosine + L-Homocysteine (R00192, EC 3.13.2.1). Catalysed by adenosylhomocysteinase: ahcY (NTU39_01725).
Step 4: L-Serine + L-Homocysteine => L-Cystathionine. Reaction R01290. No gene is listed for this step.

Further reactions:
* S-Adenosylmethioninamine => 5'-Methylthioadenosine. S-Adenosylmethioninamine + Putrescine <=> 5'-Methylthioadenosine + Spermidine (R01920, EC 2.5.1.16). Catalysed by spermidine synthase: NTU39_13075, NTU39_23560.
* 5'-Methylthioadenosine => 5-Methylthio-D-ribose. 5'-Methylthioadenosine + H2O <=> Adenine + 5-Methylthio-D-ribose (R01401, EC 3.2.2.9). Catalysed by adenosylhomocysteine nucleosidase: NTU39_04945.
* 5'-Methylthioadenosine => S-Methyl-5-thio-D-ribose 1-phosphate. 5'-Methylthioadenosine + Orthophosphate <=> Adenine + S-Methyl-5-thio-D-ribose 1-phosphate (R01402, EC 2.4.2.28). Catalysed by purine-nucleoside/S-methyl-5'-thioadenosine phosphorylase / adenosine deaminase: pgeF (NTU39_15845).
* 4-Methylthio-2-oxobutanoic acid => L-Methionine. 4-Methylthio-2-oxobutanoic acid + L-Glutamate <=> L-Methionine + 2-Oxoglutarate (R07396, EC 2.6.1.57). Catalysed by aromatic-amino-acid transaminase: NTU39_04070, NTU39_09980, NTU39_25200.
* S-Adenosyl-L-homocysteine => S-Ribosyl-L-homocysteine. S-Adenosyl-L-homocysteine + H2O <=> S-Ribosyl-L-homocysteine + Adenine (R00194, EC 3.2.2.9). Catalysed by adenosylhomocysteine nucleosidase: NTU39_04945.
* L-Serine <=> O-Acetyl-L-serine. L-Serine + Acetyl-CoA <=> O-Acetyl-L-serine + CoA (R00586, EC 2.3.1.30). Catalysed by serine O-acetyltransferase: cysE (NTU39_10720), NTU39_14170.
* Methanethiol => L-Methionine. O-Acetyl-L-homoserine + Methanethiol <=> L-Methionine + Acetate (R00651, EC 2.5.1.49). Catalysed by O-acetylhomoserine (thiol)-lyase: NTU39_00800, NTU39_16410.
* S-Adenosyl-L-methionine => N-Acyl-L-homoserine lactone + 5'-Methylthioadenosine. Acyl-[acyl-carrier protein] + S-Adenosyl-L-methionine <=> Acyl-carrier protein + 5'-Methylthioadenosine + N-Acyl-L-homoserine lactone (R08940, EC 2.3.1.184). Catalysed by acyl homoserine lactone synthase: NTU39_19270.
* L-Homoserine => O-Acetyl-L-homoserine. Acetyl-CoA + L-Homoserine <=> CoA + O-Acetyl-L-homoserine (R01776, EC 2.3.1.31). Catalysed by homoserine O-acetyltransferase/O-succinyltransferase: NTU39_01690.
* O-Acetyl-L-homoserine => L-Homocysteine. O-Acetyl-L-homoserine + Hydrogen sulfide <=> L-Homocysteine + Acetate (R01287, EC 2.5.1.49). Catalysed by O-acetylhomoserine (thiol)-lyase: NTU39_00800, NTU39_16410.
* O-Acetyl-L-homoserine => L-Homocysteine. O-Acetyl-L-homoserine + Thiosulfate + Thioredoxin + H+ <=> L-Homocysteine + Sulfite + Thioredoxin disulfide + Acetate (R02026). Catalysed by O-acetylhomoserine (thiol)-lyase: NTU39_00800, NTU39_16410.
* 2-Oxobutanoate <=> (S)-2-Aminobutanoate. (S)-2-Aminobutanoate + 2-Oxoglutarate <=> 2-Oxobutanoate + L-Glutamate (R10991, EC 2.6.1.42). Catalysed by branched-chain amino acid aminotransferase: NTU39_03700.
* (S)-2-Aminobutanoate => gamma-L-Glutamyl-L-2-aminobutyrate. ATP + L-Glutamate + (S)-2-Aminobutanoate <=> ADP + Orthophosphate + gamma-L-Glutamyl-L-2-aminobutyrate (R10993, EC 6.3.2.2). Catalysed by glutamate---cysteine ligase: gshA (NTU39_02925), gshA (NTU39_16090).
* L-Cysteine <=> Pyruvate. L-Cysteine + H2O <=> Hydrogen sulfide + Pyruvate + Ammonia (R00782, EC 4.4.1.13). Catalysed by cysteine-S-conjugate beta-lyase: metC, NTU39_15800.
* 3-Sulfino-L-alanine <=> L-Alanine + Sulfur dioxide (R00863, EC 4.1.1.12). Catalysed by aspartate 4-decarboxylase: NTU39_08800.
* Mercaptopyruvate => 3-Mercaptolactate. 3-Mercaptolactate + NAD+ <=> Mercaptopyruvate + NADH + H+ (R03104, EC 1.1.1.27). Catalysed by L-lactate dehydrogenase: NTU39_12650.
* Mercaptopyruvate => Pyruvate. Mercaptopyruvate + Thioredoxin <=> Hydrogen sulfide + Pyruvate + Thioredoxin disulfide (R03105, EC 2.8.1.2). Catalysed by thiosulfate/3-mercaptopyruvate sulfurtransferase: NTU39_13535, NTU39_17580.
* L-Cysteine <=> D-Cysteine (R00903, EC 5.1.1.10). Catalysed by amino-acid racemase: NTU39_07920.
* L-Cystine => Thiocysteine. L-Cystine + H2O <=> Pyruvate + Ammonia + Thiocysteine (R02408, EC 4.4.1.13). Catalysed by cysteine-S-conjugate beta-lyase: metC, NTU39_15800.
* L-Serine => Dehydroalanine. L-Serine <=> Dehydroalanine + H2O (R00590, EC 4.3.1.17). Catalysed by L-serine dehydratase: NTU39_25965.
* O-Phospho-L-serine <=> 3-Phosphonooxypyruvate. O-Phospho-L-serine + 2-Oxoglutarate <=> 3-Phosphonooxypyruvate + L-Glutamate (R04173, EC 2.6.1.52). Catalysed by phosphoserine aminotransferase: serC (NTU39_07225).
* 3-Phosphonooxypyruvate <=> 3-Phospho-D-glycerate. 3-Phospho-D-glycerate + NAD+ <=> 3-Phosphonooxypyruvate + NADH + H+ (R01513, EC 1.1.1.95). Catalysed by D-3-phosphoglycerate dehydrogenase / 2-oxoglutarate reductase: NTU39_01175.
* O-Acetyl-L-serine => S-Sulfo-L-cysteine. O-Acetyl-L-serine + Thiosulfate <=> S-Sulfo-L-cysteine + Acetate (R03132, EC 2.5.1.144). Catalysed by S-sulfo-L-cysteine synthase (O-acetyl-L-serine-dependent): cysM (NTU39_07295).
* (2R)-3-Sulfolactate <=> 3-Sulfopyruvate. (2R)-3-Sulfolactate + NAD+ <=> 3-Sulfopyruvate + NADH + H+ (R07136, EC 1.1.1.37). Catalysed by malate dehydrogenase: NTU39_10530.
